Organism: Gossypium anomalum. Proteins placed by automatic annotation (unreviewed entries).

Sub-pathway: D-ribose 5-phosphate from D-ribulose 5-phosphate (non-oxidative stage)
Step 1 of 1: ribose-5-phosphate isomerase (EC 5.3.1.6). Genes: CXB51_028987 (A0A8J5Y111), CXB51_014696 (A0A8J5YZ53), CXB51_001556 (A0A8J5ZPE1), CXB51_032272 (A0A8J6CPT6), CXB51_020758 (A0A8J6CTP6)
  aldehydo-D-ribose 5-phosphate = D-ribulose 5-phosphate [RHEA:14657]

Sub-pathway: D-ribulose 5-phosphate from D-glucose 6-phosphate (oxidative stage)
Step 1 of 3: glucose-6-phosphate dehydrogenase (NADP(+)) (EC 1.1.1.49); glucose-6-phosphate dehydrogenase [NAD(P)(+)] (EC 1.1.1.363). Genes: CXB51_027620 (A0A8J5YG96), CXB51_007309 (A0A8J5ZB85), CXB51_021889 (A0A8J6CPU7), CXB51_003429 (A0A8J6DAJ7), CXB51_000265 (A0A8J6DEA0)
  D-glucose 6-phosphate + NADP(+) = 6-phospho-D-glucono-1,5-lactone + NADPH + H(+) [RHEA:15841]
Step 2 of 3: 6-phosphogluconolactonase (EC 3.1.1.31). Genes: CXB51_035154 (A0A8J5Y294), CXB51_015070 (A0A8J5YYF5), CXB51_005698 (A0A8J5ZFF6)
  6-phospho-D-glucono-1,5-lactone + H2O = 6-phospho-D-gluconate + H(+) [RHEA:12556]
Step 3 of 3: phosphogluconate dehydrogenase (NADP(+)-dependent, decarboxylating) (EC 1.1.1.44). Genes: CXB51_033339 (A0A8J5Y9H5), CXB51_021112 (A0A8J6CS44)
  6-phospho-D-gluconate + NADP(+) = D-ribulose 5-phosphate + CO2 + NADPH [RHEA:10116]

Not placed at a step:
Other members. Genes: CXB51_033278 (A0A8J5YAX0), CXB51_003707 (A0A8J6D9G5)

Pathway: pentose phosphate pathway (carbohydrate degradation) in Gossypium anomalum.
